Organism: Nicoletella semolina. Proteins placed by automatic annotation (unreviewed entries).

Member: cysteine desulfurase (EC 2.8.1.7). Genes: iscS (EV693_10461, A0A4R2N9U5)
  (sulfur carrier)-H + L-cysteine = (sulfur carrier)-SH + L-alanine [RHEA:43892]

Pathway: iron-sulfur cluster biosynthesis (cofactor biosynthesis) in Nicoletella semolina.
